Organism: Pseudomonas savastanoi pv. phaseolicola 1448A. Proteins placed by automatic annotation (unreviewed entries).

Member: phosphogluconate dehydratase (EC 4.2.1.12). Genes: edd (PSPPH_1177, Q48MC8)
  6-phospho-D-gluconate = 2-dehydro-3-deoxy-6-phospho-D-gluconate + H2O [RHEA:17277]

Pathway: Entner-Doudoroff pathway (carbohydrate metabolism) in Pseudomonas savastanoi pv. phaseolicola 1448A.
